Lipid metabolism > fatty acid biosynthesis > citrate shuttle > ATP-dependent citrate lyase heterodimer
Ceratophyllum demersum, MapMan bin assignment (PLAZA 5.0)

Identifier: 5.1.1.2
Parent bin: Lipid metabolism > fatty acid biosynthesis > citrate shuttle
Child terms with annotated genes: Lipid metabolism > fatty acid biosynthesis > citrate shuttle > ATP-dependent citrate lyase heterodimer > alpha chain (2); Lipid metabolism > fatty acid biosynthesis > citrate shuttle > ATP-dependent citrate lyase heterodimer > beta chain (2)

Lipid metabolism > fatty acid biosynthesis > citrate shuttle > ATP-dependent citrate lyase heterodimer > alpha chain (2):
CDE05G0530 CDE08G1411

Lipid metabolism > fatty acid biosynthesis > citrate shuttle > ATP-dependent citrate lyase heterodimer > beta chain (2):
- CDE02G1005
- CDE08G1343
